One subsystem of Roseitalea-porphyridii (paromita98/RECONSTRUCTION-OF-GENOME-SCALE-METABOLIC-MODEL), a genome-scale metabolic model of Roseitalea porphyridii: 20 reactions and 3 genes.

1. ATP:pyruvate,phosphate phosphotransferase, EC 2.7.9.1
   Phosphate + Pyruvate + ATP → PPi + 2 H+ + AMP + Phosphoenolpyruvate  (cytosol)
   Genes: NZ_CP036532_1_1067565_1070156
   KEGG R00206; MetaNetX MNXR103107

2. phosphate:oxaloacetate carboxy-lyase (adding phosphate;phosphoenolpyruvate-forming), EC 4.1.1.31
   H2O + CO2 + Phosphoenolpyruvate → Phosphate + H+ + Oxaloacetate  (cytosol)
   KEGG R00345; MetaNetX MNXR103096

3. acetyl-CoA:oxaloacetate C-acetyltransferase (thioester-hydrolysing), EC 2.3.3.3, 2.3.3.16, 2.3.3.1, 4.1.3.7
   H2O + Acetyl-CoA + Oxaloacetate → H+ + CoA + Citrate  (cytosol)
   KEGG R00351; MetaNetX MNXR96920

4. citrate hydroxymutase, EC 4.2.1.3, 4.2.1.4
   Citrate ⇌ Isocitrate  (cytosol)
   KEGG R01324; MetaNetX MNXR95384

5. Isocitrate:NADP+ oxidoreductase (decarboxylating), EC 1.1.1.42
   NADP + Isocitrate → CO2 + 2-Oxoglutarate + NADPH  (cytosol)
   Genes: NZ_CP036532_1_2137393_2138607
   KEGG R00267; MetaNetX MNXR100781

6. L-Glutamate:ferredoxin oxidoreductase (transaminating), EC 1.4.7.1
   2 H+ + 2-Oxoglutarate + L-Glutamine + 2 Reducedferredoxin → 2 L-Glutamate + 2 Oxidizedferredoxin  (cytosol)
   Genes: NZ_CP036532_1_3020982_3016336

7. Isocitrate:NAD+ oxidoreductase (decarboxylating), EC 1.1.1.286, 1.1.1.41
   NAD + Isocitrate → CO2 + NADH + 2-Oxoglutarate  (cytosol)
   KEGG R00709; MetaNetX MNXR100782

8. Isocitrate:NADP+ oxidoreductase (decarboxylating), EC 1.1.1.42
   NADP + Isocitrate ⇌ H+ + NADPH + Oxalosuccinate  (cytosol)
   Genes: NZ_CP036532_1_2137393_2138607
   KEGG R01899; MetaNetX MNXR105340

9. oxalosuccinate carboxy-lyase (2-oxoglutarate-forming), EC 1.1.1.42
   H+ + Oxalosuccinate → CO2 + 2-Oxoglutarate  (cytosol)
   Genes: NZ_CP036532_1_2137393_2138607
   KEGG R00268; MetaNetX MNXR105305

10. Isocitrate:NADP+ oxidoreductase, EC 1.1.1.42
   NADP + D-threo-Isocitric acid ⇌ H+ + NADPH + Oxalosuccinate  (cytosol)
   Genes: NZ_CP036532_1_2137393_2138607

11. Isocitrate:NADP+ oxidoreductase, EC 1.1.1.42
   NADP + D-erythro-Isocitric acid ⇌ H+ + NADPH + Oxalosuccinate  (cytosol)
   Genes: NZ_CP036532_1_2137393_2138607

12. isocitrate hydro-lyase (cis-aconitate-forming), EC 4.2.1.3, 4.2.1.4
   Isocitrate ⇌ H2O + cis-Aconitate  (cytosol)
   KEGG R01900; MetaNetX MNXR95387

13. citrate hydro-lyase (cis-aconitate-forming), EC 4.2.1.3, 4.2.1.4
   Citrate ⇌ H2O + cis-Aconitate  (cytosol)
   KEGG R01325; MetaNetX MNXR95386

14. isocitrate hydro-lyase (cis-aconitate-forming), EC 4.2.1.3, 4.2.1.4
   D-threo-Isocitric acid ⇌ H2O + cis-Aconitate  (cytosol)

15. isocitrate hydro-lyase (cis-aconitate-forming), EC 4.2.1.3, 4.2.1.4
   D-erythro-Isocitric acid ⇌ H2O + cis-Aconitate  (cytosol)

16. citrate hydroxymutase, EC 4.2.1.3, 4.2.1.4
   Citrate ⇌ D-threo-Isocitric acid  (cytosol)

17. Isocitrate:NADP+ oxidoreductase (decarboxylating), EC 1.1.1.42
   NADP + D-threo-Isocitric acid → CO2 + 2-Oxoglutarate + NADPH  (cytosol)
   Genes: NZ_CP036532_1_2137393_2138607

18. isocitrate dehydrogenase (NAD+), EC 1.1.1.286, 1.1.1.41
   NAD + D-threo-Isocitric acid → CO2 + NADH + 2-Oxoglutarate  (cytosol)

19. citrate hydroxymutase, EC 4.2.1.3, 4.2.1.4
   Citrate ⇌ D-erythro-Isocitric acid  (cytosol)

20. Isocitrate:NADP+ oxidoreductase (decarboxylating), EC 1.1.1.42
   NADP + D-erythro-Isocitric acid → CO2 + 2-Oxoglutarate + NADPH  (cytosol)
   Genes: NZ_CP036532_1_2137393_2138607

Genes: NZ_CP036532_1_1067565_1070156, NZ_CP036532_1_2137393_2138607, NZ_CP036532_1_3020982_3016336

Subsystem: L-glutamine biosynthesis III